Galactose metabolism in Venturia effusa

Class: Carbohydrate metabolism. Proteins placed by automatic annotation (unreviewed entries).

Member: galactokinase (EC 2.7.1.6). Genes: FKW77_006101 (A0A517LIV2)
  alpha-D-galactose + ATP = alpha-D-galactose 1-phosphate + ADP + H(+) [RHEA:13553]
Member: UDP-glucose--hexose-1-phosphate uridylyltransferase (EC 2.7.7.12). Genes: GAL7 (FKW77_001684, A0A517L0S9), FKW77_008200 (A0A517LCU0)
  alpha-D-galactose 1-phosphate + UDP-alpha-D-glucose = alpha-D-glucose 1-phosphate + UDP-alpha-D-galactose [RHEA:13989]
Member: UDP-glucose 4-epimerase (EC 5.1.3.2). Genes: FKW77_001581 (A0A517LC04)
  UDP-alpha-D-glucose = UDP-alpha-D-galactose [RHEA:22168]
